Tryptophan metabolism in Eremothecium sinecaudum
Subsystem of ecModel (Yeast-Species-GEMs, ec_Eremothecium_sinecaudum_GEM), a genome-scale metabolic model of Eremothecium sinecaudum. It holds 30 reactions and 15 genes.

- acetaldehyde + H2O + NAD → acetate + 2 H+ + NADH in the mitochondrion. aldehyde dehydrogenase (acetylaldehyde, NAD) (EC 1.2.1.5), encoded by ALD4.
- acetaldehyde + H2O + NADP(+) → acetate + 2 H+ + NADPH in the mitochondrion. aldehyde dehydrogenase (acetylaldehyde, NADP) (EC 1.2.1.5), encoded by ALD5 or ALD4.
- H2O + indol-3-ylacetaldehyde + NAD → 2 H+ + indole-3-acetate + NADH in the mitochondrion. aldehyde dehydrogenase (indole-3-acetaldehyde, NAD) (EC 1.2.1.5), encoded by ALD4.
- H2O + indol-3-ylacetaldehyde + NADP(+) → 2 H+ + indole-3-acetate + NADPH in the mitochondrion. aldehyde dehydrogenase (indole-3-acetaldehyde, NADP) (EC 1.2.1.5), encoded by ALD5 or ALD4.
- 4-aminobutanal + H2O + NAD → gamma-aminobutyrate + 2 H+ + NADH in the mitochondrion. Aminobutyraldehyde dehydrogenase (EC 1.2.1.5), encoded by ALD4.
- L-tryptophan + oxygen → N-formyl-L-kynurenine in the cytoplasm. L-tryptophan:oxygen 2,3-oxidoreductase (decyclizing) (EC 1.13.11.52), encoded by BNA2.
- H+ + 2 N-formyl-L-tyrosine + NADPH → N,N'-diformyldityrosine + NADP(+) in the cytoplasm. N-formyltyrosine oxidase (EC 1.14.14.-), encoded by DIT2 and DIT1.
- acetaldehyde + H2O + NADP(+) → acetate + 2 H+ + NADPH in the cytoplasm. aldehyde dehydrogenase (acetaldehyde, NADP) (EC 1.2.1.4), encoded by ALD6.
- H2O + indol-3-ylacetaldehyde + NADP(+) → 2 H+ + indole-3-acetate + NADPH in the cytoplasm. aldehyde dehydrogenase (indole-3-acetaldehyde, NADP) (EC 1.2.1.4), encoded by ALD6.
- cerotic acid + phytosphingosine → ceramide-2 (C26) in the endoplasmic reticulum. phytoceramidase (EC 1.14.14.-), encoded by DIT2.
- 2 hydrogen peroxide [peroxisome] + 3.268e-10 prot_A0A0X8HW29 [cytoplasm] → 2 H2O [peroxisome] + oxygen [peroxisome]. catalase (No1), encoded by CTA1.
- 2-oxoadipic acid + L-glutamate → 2-oxoglutarate + L-2-aminoadipate in the cytoplasm. 2-aminoadipate transaminase (EC 2.6.1.39, 2.6.1.57, 2.6.1.7), encoded by ARO8 or BNA3.
- 2-oxoglutarate + L-phenylalanine → keto-phenylpyruvate + L-glutamate in the cytoplasm. phenylalanine transaminase (EC 2.6.1.39, 2.6.1.57), encoded by ARO8.
- keto-phenylpyruvate + L-glutamate → 2-oxoglutarate + L-phenylalanine in the cytoplasm. phenylalanine transaminase (reversible) (EC 2.6.1.39, 2.6.1.57), encoded by ARO8.
- 2-oxoglutarate + L-tryptophan → indole-3-pyruvate + L-glutamate in the cytoplasm. tryptophan transaminase (EC 2.6.1.39, 2.6.1.57), encoded by ARO8.
- 3-(4-hydroxyphenyl)pyruvate + L-glutamate → 2-oxoglutarate + L-tyrosine in the cytoplasm. tyrosine transaminase (EC 2.6.1.39, 2.6.1.57), encoded by ARO8.
- 2-oxoglutarate + L-2-aminoadipate → 2-oxoadipic acid + L-glutamate in the cytoplasm. 2-aminoadipate transaminase (reversible) (EC 2.6.1.39, 2.6.1.57, 2.6.1.7), encoded by ARO8 or BNA3.
- 2-oxoglutarate + L-tyrosine → 3-(4-hydroxyphenyl)pyruvate + L-glutamate in the cytoplasm. tyrosine transaminase (reversible) (EC 2.6.1.39, 2.6.1.57), encoded by ARO8.
- 2 acetyl-CoA → acetoacetyl-CoA + CoA in the cytoplasm. acetyl-CoA C-acetyltransferase (EC 2.3.1.9), encoded by ERG10.
- acetoacetyl-CoA + CoA → 2 acetyl-CoA in the cytoplasm. acetyl-CoA C-acetyltransferase (reversible) (EC 2.3.1.9), encoded by ERG10.
- 2 acetyl-CoA → acetoacetyl-CoA + CoA in the mitochondrion. acetyl-CoA C-acetyltransferase (EC 2.3.1.9), encoded by ERG10.
- acetoacetyl-CoA + CoA → 2 acetyl-CoA in the mitochondrion. acetyl-CoA C-acetyltransferase (reversible) (EC 2.3.1.9), encoded by ERG10.
- L-kynurenine + pyruvate → L-alanine + kynurenic acid in the cytoplasm. kynurenine aminotransferase (EC 2.6.1.7), encoded by BNA3.
- L-alanine + kynurenic acid → L-kynurenine + pyruvate in the cytoplasm. kynurenine aminotransferase (reversible) (EC 2.6.1.7), encoded by BNA3.
- H2O + L-kynurenine + 0.0012077 prot_A0A0X8HSM4 → anthranilate + H+ + L-alanine in the cytoplasm. kynureninase (No1), encoded by BNA5.
- H+ + L-kynurenine + NADPH + oxygen + 0.00013684 prot_A0A109UYS9 → 3-hydroxy-L-kynurenine + H2O + NADP(+) in the cytoplasm. kynurenine 3-monooxygenase (No1), encoded by BNA4.
- 3-hydroxy-L-kynurenine + H2O + 7.9365e-05 prot_A0A0X8HSM4 → 3-hydroxyanthranilate + L-alanine in the cytoplasm. 3-hydroxy-L-kynurenine hydrolase (No1), encoded by BNA5.
- dihydrolipoamide [mitochondrion] + NAD [mitochondrion] + 3.0899e-07 prot_A0A0X8HRS7 [cytoplasm] + 3.0899e-07 prot_A0A109UWQ3 [cytoplasm] + 3.0899e-07 prot_A0A120K1S2 [cytoplasm] → H+ [mitochondrion] + lipoamide [mitochondrion] + NADH [mitochondrion]. glycine-cleavage complex (lipoamide) (No1), encoded by KGD2 and LPD1 and KGD1.
- 2-oxoglutarate [mitochondrion] + H+ [mitochondrion] + lipoamide [mitochondrion] + 4.2801e-07 prot_A0A0X8HRS7 [cytoplasm] + 4.2801e-07 prot_A0A109UWQ3 [cytoplasm] + 4.2801e-07 prot_A0A120K1S2 [cytoplasm] → CO2 [mitochondrion] + S(8)-succinyldihydrolipoamide [mitochondrion]. oxoglutarate dehydrogenase (lipoamide) (No1), encoded by KGD2 and LPD1 and KGD1.
- CoA [mitochondrion] + S(8)-succinyldihydrolipoamide [mitochondrion] + 3.0899e-07 prot_A0A0X8HRS7 [cytoplasm] + 3.0899e-07 prot_A0A109UWQ3 [cytoplasm] + 3.0899e-07 prot_A0A120K1S2 [cytoplasm] → dihydrolipoamide [mitochondrion] + succinyl-CoA [mitochondrion]. oxoglutarate dehydrogenase (dihydrolipoamide S-succinyltransferase) (No1), encoded by KGD2 and LPD1 and KGD1.